Ribosome - Pulveribacter suum
KEGG pathway melm03010
Organism: Pulveribacter suum (Prokaryotes > Bacteria > Betaproteobacteria > Pulveribacter)
Projected from a reference pathway through KEGG orthologs, so not all of it need apply to this organism.
Class: Genetic Information Processing > Translation

[Genes]
* C7H73_10000: 30S ribosomal protein S1 [K02945]
* rpsB (C7H73_09940): 30S ribosomal protein S2 [K02967]
* C7H73_02705: 30S ribosomal protein S3 [K02982]
* C7H73_00450: 30S ribosomal protein S4 [K02986]
* C7H73_00485: 30S ribosomal protein S5 [K02988]
* C7H73_06145: 30S ribosomal protein S6 [K02990]
* C7H73_02655: 30S ribosomal protein S7 [K02992]
* C7H73_00500: 30S ribosomal protein S8 [K02994]
* C7H73_14765: 30S ribosomal protein S9 [K02996]
* C7H73_02670: 30S ribosomal protein S10 [K02946]
* C7H73_00455: 30S ribosomal protein S11 [K02948]
* C7H73_02650: 30S ribosomal protein S12 [K02950]
* C7H73_00460: 30S ribosomal protein S13 [K02952]
* C7H73_00505: 30S ribosomal protein S14 [K02954]
* C7H73_13410: 30S ribosomal protein S15 [K02956]
* C7H73_05480: 30S ribosomal protein S16 [K02959]
* C7H73_02720: 30S ribosomal protein S17 [K02961]
* rpsR (C7H73_06155): 30S ribosomal protein S18 [K02963]
* C7H73_02695: 30S ribosomal protein S19 [K02965]
* C7H73_06410: 30S ribosomal protein S20 [K02968]
* C7H73_06960: 30S ribosomal protein S21 [K02970]
* C7H73_03240: 50S ribosomal protein L1 [K02863]
* C7H73_02690: 50S ribosomal protein L2 [K02886]
* C7H73_02675: 50S ribosomal protein L3 [K02906]
* C7H73_02680: 50S ribosomal protein L4 [K02926]
* C7H73_00510: 50S ribosomal protein L5 [K02931]
* C7H73_00495: 50S ribosomal protein L6 [K02933]
* C7H73_03250: 50S ribosomal protein L7/L12 [K02935]
* C7H73_06160: 50S ribosomal protein L9 [K02939]
* C7H73_03245: 50S ribosomal protein L10 [K02864]
* rplK (C7H73_03235): 50S ribosomal protein L11 [K02867]
* C7H73_14770: 50S ribosomal protein L13 [K02871]
* C7H73_00520: 50S ribosomal protein L14 [K02874]
* C7H73_00475: 50S ribosomal protein L15 [K02876]
* C7H73_02710: 50S ribosomal protein L16 [K02878]
* C7H73_00440: 50S ribosomal protein L17 [K02879]
* C7H73_00490: 50S ribosomal protein L18 [K02881]
* C7H73_05495: 50S ribosomal protein L19 [K02884]
* C7H73_09045: 50S ribosomal protein L20 [K02887]
* rplU (C7H73_13820): 50S ribosomal protein L21 [K02888]
* C7H73_02700: 50S ribosomal protein L22 [K02890]
* C7H73_02685: 50S ribosomal protein L23 [K02892]
* C7H73_00515: 50S ribosomal protein L24 [K02895]
* C7H73_13550: 50S ribosomal protein L25 [K02897]
* C7H73_13815: 50S ribosomal protein L27 [K02899]
* C7H73_05365: 50S ribosomal protein L28 [K02902]
* C7H73_02715: 50S ribosomal protein L29 [K02904]
* C7H73_00480: 50S ribosomal protein L30 [K02907]
* rpmE2 (C7H73_07735): type B 50S ribosomal protein L31 [K02909]
* C7H73_05815: 50S ribosomal protein L32 [K02911]
* rpmG (C7H73_05360): 50S ribosomal protein L33 [K02913]
* rpmH (C7H73_00630): 50S ribosomal protein L34 [K02914]
* C7H73_09040: 50S ribosomal protein L35 [K02916]
* C7H73_00465: 50S ribosomal protein L36 [K02919]
* C7H73_03825: 16S ribosomal RNA [K01977]
* C7H73_03170: 16S ribosomal RNA [K01977]
* C7H73_06655: 16S ribosomal RNA [K01977]
* C7H73_03185: 23S ribosomal RNA [K01980]
* C7H73_03840: 23S ribosomal RNA [K01980]
* C7H73_06670: 23S ribosomal RNA [K01980]
* rrf (C7H73_03190): 5S ribosomal RNA [K01985]
* rrf (C7H73_06675): 5S ribosomal RNA [K01985]
* rrf (C7H73_03845): 5S ribosomal RNA [K01985]
